Lipid metabolism > glycerolipid biosynthesis > phosphatidylcholine > phosphatidylcholine:diacylglycerol cholinephosphotransferase (PDCT)
Spirodela polyrhiza, MapMan bin assignment (PLAZA 5.0)

Identifier: 5.2.5.7
Parent bin: Lipid metabolism > glycerolipid biosynthesis > phosphatidylcholine

Genes assigned to this bin (1):
- Spipo6G0000100
